MapMan bin: Cellular respiration > oxidative phosphorylation > NADH dehydrogenase complex > non-core modules > beta subcomplex > component NDUFB9
Species: Eucalyptus grandis
Database: MapMan bin assignment (PLAZA 5.0)
Identifier: 2.4.1.4.2.7
Parent bin: Cellular respiration > oxidative phosphorylation > NADH dehydrogenase complex > non-core modules > beta subcomplex

Genes assigned to this bin (1):
- LOC104453382 (NADH dehydrogenase [ubiquinone] 1 beta subcomplex subunit 9)
